EMBL GEMs Streptomyces silaceus ACCC40021: Reactions with no subsystem
Organism: Streptomyces silaceus ACCC40021
25 reactions and 19 genes.

1. Arsenate reductase (thioredoxin), EC 1.20.4.4
   Arsenate + Reduced thioredoxin -> Arsenite + H2O + Oxidized thioredoxin  (cytosol)
   Genes: WP_076687792.1

2. CYSS2, EC 2.5.1.47
   O-Acetyl-L-serine + Thiosulfate -> Acetate + S-Sulfo-L-cysteine  (cytosol)
   Genes: WP_076685143.1

3. Cysteine transaminase irreversible, EC 2.6.1.3
   L-Glutamate + Mercaptopyruvate -> 2-Oxoglutarate + L-Cysteine  (cytosol)
   Genes: WP_076683857.1

4. Cysteine lyase (nadph)
   L-Cysteine + H+ + NADPH -> L-Alanine + Hydrogen sulfide + NADP+  (cytosol)
   Genes: WP_076681689.1

5. Biomass reaction
   0.000215957 10-Formyltetrahydrofolate + 0.497466 L-Alanine + 0.000215957 S-Adenosyl-L-methionine + 0.286451 L-Arginine + 0.233442 L-Asparagine + 0.233442 L-Aspartate + 52.4155 ATP + 0.00504062 Calcium + 0.00504062 Chloride + 0.000557809 CoA + 9.68419e-05 Co2+ + 0.129292 CTP + 0.000686609 Cu2+ + 0.0886878 L-Cysteine + 0.0253397 DATP + 0.0261638 DCTP + 0.0261638 DGTP + 0.0253397 DTTP + 0.000215957 FAD + 0.00650293 Fe2+ + 0.00756142 Fe3+ + 0.254849 L-Glutamine + 0.254849 L-Glutamate + 0.59329 Glycine + 0.208303 GTP + 47.0666 H2O + 0.0917461 L-Histidine + 0.281354 L-Isoleucine + 0.189029 Potassium + 0.436303 L-Leucine + 0.332324 L-Lysine + 0.148832 L-Methionine + 0.00840103 Magnesium + 0.000215957 5,10-Methylenetetrahydrofolate + 0.000669178 Mn2+ + 9.68419e-05 Menaquinol 8 + 0.00177318 NAD+ + 0.000432883 NADP+ + 0.179414 L-Phenylalanine + 0.214074 L-Proline + 0.000215957 Pyridoxal 5'-phosphate + 0.000215957 Riboflavin + 0.208977 L-Serine + 0.004201 Sulfate + 0.000215957 5,6,7,8-Tetrahydrofolate + 0.000215957 Thiamine diphosphate + 0.245675 L-Threonine + 0.0550478 L-Tryptophan + 0.133541 L-Tyrosine + 0.0968419 Undecaprenyl-diphospho-N-acetylmuramoyl-(N-acetylglucosamine)-L-ala-D-glu-meso-2,6-diaminopimeloyl-D-ala-D-ala + 0.139553 UTP + 0.409798 L-Valine + 0.000330231 Zinc -> 52.2462 ADP + 52.2462 H+ + 52.242 Phosphate + 0.749462 Diphosphate  (cytosol)

6. 3 hydroxyacyl CoA dehydratase  3 hydroxydodecanoyl CoA
   (S)-3-Hydroxydodecanoyl-CoA <-> H2O + Trans Dodec 2 enoyl CoA  (cytosol)
   Genes: WP_062771233.1 or WP_062771905.1

7. 3 hydroxyacyl CoA dehydrogenase  acetoacetyl CoA
   Acetoacetyl-CoA + H+ + NADH <-> NAD+ + S 3 Hydroxybutyryl CoA  (cytosol)
   Genes: WP_076684462.1

8. 3 hydroxyacyl CoA dehydratase  3 hydroxybutanoyl CoA
   S 3 Hydroxybutyryl CoA <-> Crotonoyl-CoA + H2O  (cytosol)
   Genes: WP_062771233.1 or WP_062771905.1

9. Acetohydroxy acid isomeroreductase, EC 1.1.1.86
   (S)-2-Acetolactate + H+ + NADPH -> (R)-2,3-Dihydroxy-3-methylbutanoate + NADP+  (cytosol)
   Genes: WP_062771276.1

10. 3-ketoacyl-CoA thiolase, EC 2.3.1.9
   3-Oxohexanoyl-CoA + CoA -> Acetyl-CoA + Butanoyl-CoA  (cytosol)
   Genes: WP_076683236.1 or WP_076684028.1

11. Hydroxymethylglutaryl CoA synthase (ir), EC 2.3.3.10
   Acetoacetyl-CoA + Acetyl-CoA + H2O -> CoA + H+ + Hydroxymethylglutaryl CoA  (cytosol)

12. 3-ketoacyl-CoA thiolase, EC 2.3.1.9
   3-Oxooctanoyl-CoA + CoA -> Acetyl-CoA + Hexanoyl-CoA (n-C6:0CoA)  (cytosol)
   Genes: WP_076683236.1 or WP_076684028.1

13. 3-ketoacyl-CoA thiolase, EC 2.3.1.9
   3-Oxodecanoyl-CoA + CoA -> Acetyl-CoA + Octanoyl-CoA (n-C8:0CoA)  (cytosol)
   Genes: WP_076683236.1 or WP_076684028.1

14. 3-ketoacyl-CoA thiolase, EC 2.3.1.9
   3-Oxododecanoyl-CoA + CoA -> Acetyl-CoA + Decanoyl-CoA (n-C10:0CoA)  (cytosol)
   Genes: WP_076683236.1 or WP_076684028.1

15. 3-ketoacyl-CoA thiolase, EC 2.3.1.9
   3-Oxotetradecanoyl-CoA + CoA -> Acetyl-CoA + Dodecanoyl-CoA (n-C12:0CoA)  (cytosol)
   Genes: WP_076683236.1 or WP_076684028.1

16. 3-ketoacyl-CoA thiolase, EC 2.3.1.9
   3-Oxohexadecanoyl-CoA + CoA -> Acetyl-CoA + Tetradecanoyl-CoA (n-C14:0CoA)  (cytosol)
   Genes: WP_076683236.1 or WP_076684028.1

17. Nicotinate phosphoribosyltransferase
   Nicotinate D-ribonucleotide + Diphosphate <-> H+ + Nicotinate + 5-Phospho-alpha-D-ribose 1-diphosphate  (cytosol)
   Genes: WP_062776235.1

18. NADH oxidase, EC 1.6.3.3
   H+ + NADH + O2 -> Hydrogen peroxide + NAD+  (cytosol)
   Genes: WP_076683064.1 and WP_076683066.1

19. OP4ENH3, EC 4.2.1.80
   H2O + 2-Oxopent-4-enoate -> 4-Hydroxy-2-oxopentanoate  (cytosol)

20. HOPNTAL3, EC 4.1.3.39
   4-Hydroxy-2-oxopentanoate -> Acetaldehyde + Pyruvate  (cytosol)

21. Phosphoglycerate kinase
   3-Phospho-D-glyceroyl phosphate + ADP <-> 3-Phospho-D-glycerate + ATP  (cytosol)
   Genes: WP_076686830.1

22. Phosphoglycerate mutase, EC 5.4.2.12
   3-Phospho-D-glycerate <-> D-Glycerate 2-phosphate  (cytosol)
   Genes: WP_062773724.1 or WP_076686601.1

23. PPGKr, EC 3.1.3.9
   D-Glucose 6-phosphate + H2O -> D-Glucose + Phosphate  (cytosol)
   Genes: WP_062781976.1

24. Cystathionine b lyase
   H2O + L Cystathionine -> L-Homocysteine + Ammonium + Pyruvate  (cytosol)
   Genes: WP_076689630.1

25. Cystathionine b synthase
   L-Homocysteine + L-Serine -> H2O + L Cystathionine  (cytosol)
   Genes: WP_076688176.1

Genes: WP_076687792.1, WP_076681689.1, WP_076685143.1, WP_076683857.1, WP_076689630.1, WP_076688176.1, WP_062771233.1, WP_062771905.1, WP_076684462.1, WP_062771276.1, WP_076683236.1, WP_076684028.1, WP_062776235.1, WP_076683064.1, WP_076683066.1, WP_076686830.1, WP_062773724.1, WP_076686601.1, WP_062781976.1